Menaquinone biosynthesis in cyanobacterium endosymbiont of Braarudosphaera bigelowii

Genome GCF_020885515.1 (Cyanobacteriota); 8 of 12 orthologous groups present.

- MenF, Isochorismate synthase (COG1169; EC 5.4.4.2): LPC16_RS04055 (WP_229636909.1, 483 aa)
- MenD, 2-succinyl-5-enolpyruvyl-6-hydroxy-3-cyclohexene-1-carboxylate synthase (COG1165; EC 2.2.1.9): LPC16_RS02155 (WP_229637564.1, 583 aa)
- MenH, 2-succinyl-6-hydroxy-2,4-cyclohexadiene-1-carboxylate synthase (COG0596; EC 4.2.99.20): LPC16_RS02850 (WP_229637649.1, 291 aa)
- MenE/FadK, O-succinylbenzoic acid-CoA ligase (COG0318; EC 6.2.1.26): LPC16_RS01430 (WP_229637473.1, 460 aa)
- MenB, 1,4-dihydroxy-2-naphthoyl-CoA synthase (COG0447; EC 4.1.3.36): LPC16_RS04300 (WP_229636936.1, 277 aa)
- FadM, 1,4-dihydroxy-2-naphthoyl-CoA hydrolase (COG0824; EC 3.1.2.28): LPC16_RS05015 (WP_229637062.1, 139 aa)
- MenA, 1,4-dihydroxy-2-naphthoate polyprenyltransferase (COG1575; EC 2.5.1.74): LPC16_RS04050 (WP_040054270.1, 304 aa)
- Add, 6-amino-6-deoxyfutalosine deaminase (COG1816; EC 3.5.4.40): LPC16_RS05940 (WP_040054327.1, 343 aa)
Not found in this genome: MenC (COG1441), MqnA (COG1427), MtnN (COG0775), MqnD (COG2107)
